One subsystem of Path2Models BMID000000141357, a genome-scale metabolic model of Methylovorus sp. (strain MP688): 5 reactions and 9 genes.
The model assigns no subsystems; reactions are grouped by the KEGG pathway of their KEGG reaction, so a group may be only a fragment of its pathway. Arrows are two-way because the pipeline did not curate directions.

1. R03898, EC 4.2.1.35
   H2O + citraconate(2-) <=> D-erythro-3-methylmalate(2-)  (intracellular)
   Genes: MPQ_1617 or MPQ_1619

2. (2R,3S)-3-methylmalate:NAD+ oxidoreductase, EC 1.1.1.85, 1.1.1.n5
   NADH(2-) + CO(2) + 2-oxobutanoate <=> D-erythro-3-methylmalate(2-) + NAD(+)  (intracellular)
   Genes: MPQ_1616

3. (R)-2-Methylmalate hydro-lyase, EC 4.2.1.35
   H2O + citraconate(2-) <=> D-citramalate(2-)  (intracellular)
   Genes: MPQ_1617 or MPQ_1619

4. pyruvate:pyruvate acetaldehydetransferase (decarboxylating), EC 2.2.1.6, 4.1.3.18
   H(+) + 2 pyruvate <=> CO(2) + 2-acetyllactate  (intracellular)
   Genes: MPQ_0634 or MPQ_0635 or MetaCyc_GHJT_634_MONOMER or MetaCyc_GHJT_635_MONOMER

5. Itaconate:CoA ligase (ADP-forming), EC 6.2.1.5
   CoA + itaconate(2-) + ATP <=> itaconyl-CoA(5-) + ADP + phosphate  (intracellular)
   Genes: MPQ_0944 or MPQ_0945

Subsystem: C5-Branched dibasic acid metabolism